AEBP1
Organism: Homo sapiens
Evidence: text mining, prediction, high-throughput screens or automatic expansion of pathway diagrams; not curated as such by hand
Identifier: Q8IUX7
Protein name: Adipocyte enhancer-binding protein 1

Text-mined or predicted regulation:
SP1 (Transcription factor Sp1) induces transcription of AEBP1 [ExTRI; PMID 11934842]
SP3 (Transcription factor Sp3) induces transcription of AEBP1 [ExTRI; PMID 11934842]
Transcription factors without a cited paper, each regulates transcription of AEBP1: BHLHE22 [ARACNe-GTEx, ReMap, DoRothEA confidence C]; CTCF, EGR1, MITF, RUNX1, SPI1 [PAZAR, DoRothEA confidence D]